# Protein modification > phosphorylation > CK protein kinase superfamily

Organism: Panicum hallii
Source: MapMan bin assignment (PLAZA 5.0)

Protein modification > phosphorylation > CK protein kinase superfamily > protein kinase (CKL) (9):
Pahal.1G127400, Pahal.1G311900, Pahal.1G440200, Pahal.3G153700, Pahal.5G187100, Pahal.5G273500, Pahal.5G533700, Pahal.7G219200, Pahal.9G224700

Protein modification > phosphorylation > CK protein kinase superfamily > protein kinase (MLK) (7):
- Pahal.2G039300
- Pahal.3G147300
- Pahal.3G518100
- Pahal.5G140100
- Pahal.5G162600
- Pahal.5G510500
- Pahal.9G055900

Identifier: 18.4.4
Parent bin: Protein modification > phosphorylation
Child terms with annotated genes: Protein modification > phosphorylation > CK protein kinase superfamily > protein kinase (CKL) (9); Protein modification > phosphorylation > CK protein kinase superfamily > protein kinase (MLK) (7)
